MapMan bin: RNA biosynthesis > RNA polymerase II-dependent transcription > transcription elongation
Species: Oryza brachyantha
Database: MapMan bin assignment (PLAZA 5.0)
Identifier: 15.3.5
Parent bin: RNA biosynthesis > RNA polymerase II-dependent transcription
Child terms with annotated genes: RNA biosynthesis > RNA polymerase II-dependent transcription > transcription elongation > PAF1C transcription initiation and elongation complex (7); RNA biosynthesis > RNA polymerase II-dependent transcription > transcription elongation > ELONGATOR transcription elongation complex (8); RNA biosynthesis > RNA polymerase II-dependent transcription > transcription elongation > SPT4-SPT5 transcription elongation complex (2); RNA biosynthesis > RNA polymerase II-dependent transcription > transcription elongation > SPT6-IWS1 transcription elongation complex (2); RNA biosynthesis > RNA polymerase II-dependent transcription > transcription elongation > regulatory protein (MINIYO) (1); RNA biosynthesis > RNA polymerase II-dependent transcription > transcription elongation > TFIIs transcription elongation factor (1)

RNA biosynthesis > RNA polymerase II-dependent transcription > transcription elongation > PAF1C transcription initiation and elongation complex (7):
LOC102701888, LOC102704687, LOC102717909, OB03G41650, OB08G13670, OB11G26490, OB12G21790

RNA biosynthesis > RNA polymerase II-dependent transcription > transcription elongation > ELONGATOR transcription elongation complex (8):
LOC102703048 LOC102703273 LOC102709674 LOC102713076 LOC102713736 OB03G17640 OB03G23050 OB06G30020

RNA biosynthesis > RNA polymerase II-dependent transcription > transcription elongation > SPT4-SPT5 transcription elongation complex (2):
OB07G28220, LOC102712450

RNA biosynthesis > RNA polymerase II-dependent transcription > transcription elongation > SPT6-IWS1 transcription elongation complex (2):
- LOC102713273 (transcription elongation factor SPT6 homolog)
- LOC102715426 (protein IWS1 homolog 1)

RNA biosynthesis > RNA polymerase II-dependent transcription > transcription elongation > regulatory protein (MINIYO) (1):
LOC102721745

RNA biosynthesis > RNA polymerase II-dependent transcription > transcription elongation > TFIIs transcription elongation factor (1):
- OB03G45660
